# Starch and sucrose metabolism - Microbacterium arborescens
KEGG pathway mark00500
Organism: Microbacterium arborescens (Prokaryotes > Bacteria > Actinomycetota > Microbacterium)
Projected from a reference pathway through KEGG orthologs, so not all of it need apply to this organism.
Class: Metabolism > Carbohydrate metabolism

Glycogen biosynthesis, glucose-1P => glycogen/starch (module M00854, complete in this genome):
Step 1: D-Glucose 1-phosphate => UDP-glucose. UTP + D-Glucose 1-phosphate <=> Diphosphate + UDP-glucose (R00289, EC 2.7.7.9). Catalysed by UTP--glucose-1-phosphate uridylyltransferase: galU (QUC20_09905).
Step 2: UDP-glucose => Amylose. UDP-glucose + Amylose <=> UDP + Amylose (R00292, EC 2.4.1.11). Catalysed by glycogen synthase: QUC20_03035.
Step 3: From the substrate of step 1: D-Glucose 1-phosphate => ADP-glucose. ATP + D-Glucose 1-phosphate <=> Diphosphate + ADP-glucose (R00948, EC 2.7.7.27). Catalysed by glucose-1-phosphate adenylyltransferase: glgC (QUC20_06250).
Step 4: ADP-glucose => Amylose. Reaction R02421. No gene is listed for this step.
Step 5: Amylose <=> Starch (R02110, EC 2.4.1.18). Catalysed by 1,4-alpha-glucan branching enzyme: glgB (QUC20_07740).

Glycogen degradation, glycogen => glucose-6P (module M00855, complete in this genome):
Step 1: Starch => D-Glucose 1-phosphate. Starch + Orthophosphate <=> Amylose + D-Glucose 1-phosphate (R02111, EC 2.4.1.1). Catalysed by glycogen phosphorylase: QUC20_10485; 4-alpha-glucanotransferase: malQ (QUC20_15850); glycogen debranching enzyme: glgX (QUC20_07750).
Step 2: D-Glucose 1-phosphate <=> D-Glucose 6-phosphate (R08639, EC 5.4.2.2). Catalysed by phosphoglucomutase: pgm (QUC20_02900).

Trehalose biosynthesis, D-glucose-1P => trehalose (module M00565, partly present):
Step 1: D-Glucose 1-phosphate => ADP-glucose. Reaction R00948 (glgC), as in step 3 of module M00854.
Step 2: ADP-glucose => Amylose. Reaction R02421. No gene is listed for this step.
Step 3: Amylose => Starch. Reaction R02110 (glgB), as in step 5 of module M00854.
Step 4: Starch => Maltodextrin. Starch + n H2O <=> (n+1) Maltodextrin (R11261, EC 3.2.1.68). Catalysed by isoamylase: glgX (QUC20_14330).
Step 5: Maltodextrin <=> 1-alpha-D-[(1->4)-alpha-D-Glucosyl](n-1)-alpha-D-glucopyranoside (R01824, EC 5.4.99.15). Catalysed by (1->4)-alpha-D-glucan 1-alpha-D-glucosylmutase: treY (QUC20_14325).
Step 6: 1-alpha-D-[(1->4)-alpha-D-Glucosyl](n-1)-alpha-D-glucopyranoside => alpha,alpha-Trehalose. 1-alpha-D-[(1->4)-alpha-D-Glucosyl](n-1)-alpha-D-glucopyranoside + H2O <=> alpha,alpha-Trehalose + Maltodextrin (R11256, EC 3.2.1.141). Catalysed by maltooligosyltrehalose trehalohydrolase: treZ (QUC20_14320).

Further reactions:
D-Glucose => D-Glucose 6-phosphate. ATP + D-Glucose <=> ADP + D-Glucose 6-phosphate (R00299, EC 2.7.1.2). Catalysed by glucokinase: QUC20_05760.
alpha,alpha-Trehalose => D-Glucose + beta-D-Glucose 1-phosphate. alpha,alpha-Trehalose + Orthophosphate <=> D-Glucose + beta-D-Glucose 1-phosphate (R02727, EC 2.4.1.64). Catalysed by alpha,alpha-trehalose phosphorylase: QUC20_04715.
D-Glucose 6-phosphate <=> D-Fructose 6-phosphate (R00771, EC 5.3.1.9). Catalysed by glucose-6-phosphate isomerase: pgi (QUC20_03405), QUC20_06125.
UDP-glucose + D-Glucose 6-phosphate => alpha,alpha'-Trehalose 6-phosphate. UDP-glucose + alpha-D-Glucose 6-phosphate <=> UDP + alpha,alpha'-Trehalose 6-phosphate (R02737, EC 2.4.1.15). Catalysed by trehalose 6-phosphate synthase: QUC20_07160.
alpha,alpha'-Trehalose 6-phosphate => alpha,alpha-Trehalose. alpha,alpha'-Trehalose 6-phosphate + H2O <=> alpha,alpha-Trehalose + Orthophosphate (R02778, EC 3.1.3.12). Catalysed by trehalose 6-phosphate phosphatase: otsB (QUC20_07165).
D-Glucose 1-phosphate + ADP-glucose => alpha-Maltose 1-phosphate. ADP-glucose + D-Glucose 1-phosphate <=> ADP + alpha-Maltose 1-phosphate (R11530, EC 2.4.1.342). Catalysed by alpha-maltose-1-phosphate synthase: glgA (QUC20_06255).
alpha-Maltose 1-phosphate => Amylose. alpha-Maltose 1-phosphate + Amylose(n) <=> Orthophosphate + Amylose(n+2) (R09994, EC 2.4.99.16). Catalysed by starch synthase (maltosyl-transferring): QUC20_07745.
Cellobiose => D-Glucose. Cellobiose + H2O <=> 2 D-Glucose (R00306, EC 3.2.1.21). Catalysed by beta-glucosidase: QUC20_02400, QUC20_04780; beta-glucosidase: QUC20_00790.
Cellobiose => 6-Phospho-beta-D-glucosyl-(1,4)-D-glucose. Protein N(pi)-phospho-L-histidine + Cellobiose <=> Protein histidine + 6-Phospho-beta-D-glucosyl-(1,4)-D-glucose (R11172, EC 2.7.1.205). Catalysed by cellobiose PTS system EIIB component: QUC20_12280.
6-Phospho-beta-D-glucosyl-(1,4)-D-glucose => D-Glucose 6-phosphate + D-Glucose. 6-Phospho-beta-D-glucosyl-(1,4)-D-glucose + H2O <=> D-Glucose + D-Glucose 6-phosphate (R00839, EC 3.2.1.86). Catalysed by 6-phospho-beta-glucosidase: QUC20_02050, QUC20_03060.
Cellulose => Cellodextrin. Cellulose + H2O <=> Cellulose + Cellodextrin (R11307, EC 3.2.1.4). Catalysed by endoglucanase: QUC20_00335, QUC20_05580, QUC20_13840, QUC20_02275.
Cellodextrin => Cellobiose + D-Glucose. Cellodextrin + (n-2) H2O <=> (n-2) D-Glucose + Cellobiose (R02887, EC 3.2.1.21). Catalysed by beta-glucosidase: QUC20_02400, QUC20_04780; beta-glucosidase: QUC20_00790.
Cellodextrin <=> Cellobiose (R11308, EC 3.2.1.4). Catalysed by endoglucanase: QUC20_00335, QUC20_05580, QUC20_13840, QUC20_02275.
Starch <=> Dextrin + Maltose (R02112, EC 3.2.1.133). Catalysed by cyclomaltodextrinase / maltogenic alpha-amylase / neopullulanase: QUC20_10235.
Maltose => D-Glucose. Maltose + H2O <=> 2 D-Glucose (R00028, EC 3.2.1.20). Catalysed by alpha-glucosidase: QUC20_00750, QUC20_15550.
Maltose => D-Glucose + Amylose. Amylose + n D-Glucose <=> n Maltose (R05196, EC 2.4.1.25). Catalysed by 4-alpha-glucanotransferase: malQ.
Maltose => alpha-Maltose 1-phosphate. ATP + Maltose <=> ADP + alpha-Maltose 1-phosphate (R09945, EC 2.7.1.175). Catalysed by maltokinase: QUC20_14545.
Cyclomaltodextrin => Maltodextrin. Cyclomaltodextrin + H2O <=> Maltodextrin (R03122, EC 3.2.1.54). Catalysed by cyclomaltodextrinase / maltogenic alpha-amylase / neopullulanase: QUC20_10235.
Maltodextrin => Maltose. Maltodextrin + H2O <=> Maltose (R11262, EC 3.2.1.133). Catalysed by cyclomaltodextrinase / maltogenic alpha-amylase / neopullulanase: QUC20_10235.
Sucrose => D-Glucose + D-Fructose. Sucrose + H2O <=> D-Fructose + D-Glucose (R00801, EC 3.2.1.20). Catalysed by alpha-glucosidase: QUC20_00750, QUC20_15550.
D-Fructose => D-Fructose 6-phosphate. ATP + D-Fructose <=> ADP + D-Fructose 6-phosphate (R00760, EC 2.7.1.4). Catalysed by fructokinase: QUC20_13890.
Sucrose <=> D-Fructose + D-Glucose 1-phosphate. Sucrose + Orthophosphate <=> D-Fructose + D-Glucose 1-phosphate (R00803, EC 2.4.1.7). Catalysed by sucrose phosphorylase: gtfA (QUC20_01145).
Sucrose => Sucrose 6-phosphate. Sucrose + Protein N(pi)-phospho-L-histidine <=> Sucrose 6-phosphate + Protein histidine (R00811, EC 2.7.1.211). Catalysed by sucrose PTS system EIIBCA or EIIBC component: QUC20_14915.
Sucrose => D-Fructose + Amylose. Sucrose + Amylose <=> D-Fructose + Amylose (R01823, EC 2.4.1.4). Catalysed by amylosucrase: QUC20_08500.
beta-D-Glucoside => D-Glucose. beta-D-Glucoside + H2O <=> D-Glucose + ROH (R03527, EC 3.2.1.21). Catalysed by beta-glucosidase: QUC20_02400, QUC20_04780; beta-glucosidase: QUC20_00790.

Modules complete in this genome:
Glycogen degradation, glycogen => glucose-6P (M00855)
Glycogen biosynthesis, glucose-1P => glycogen/starch (M00854)
